Cell cycle organisation > mitosis and meiosis > meiotic recombination > meiotic crossover > FANCM-MHF DNA remodeling complex > component MHF2
Zostera marina, MapMan bin assignment (PLAZA 5.0)

Identifier: 13.3.5.5.4.3
Parent bin: Cell cycle organisation > mitosis and meiosis > meiotic recombination > meiotic crossover > FANCM-MHF DNA remodeling complex

Genes assigned to this bin (1):
- Zosma04g02540
